Organism: Ruminococcus callidus ATCC 27760. Proteins placed by automatic annotation (unreviewed entries).

Sub-pathway: CoA from (R)-pantothenate
Step 1 of 5: pantothenate kinase (EC 2.7.1.33). Genes: coaX (RUMCAL_01846, U2LZF8)
  (R)-pantothenate + ATP = (R)-4'-phosphopantothenate + ADP + H(+) [RHEA:16373]
Step 3 of 5: phosphopantothenoylcysteine decarboxylase (EC 4.1.1.36); phosphopantothenate--cysteine ligase (CTP) (EC 6.3.2.5). Genes: coaBC (RUMCAL_00727, U2KXG0)
  N-[(R)-4-phosphopantothenoyl]-L-cysteine + H(+) = (R)-4'-phosphopantetheine + CO2 [RHEA:16793]
  (R)-4'-phosphopantothenate + L-cysteine + CTP = N-[(R)-4-phosphopantothenoyl]-L-cysteine + CMP + diphosphate + H(+) [RHEA:19397]
Step 4 of 5: pantetheine-phosphate adenylyltransferase (EC 2.7.7.3). Genes: coaD (RUMCAL_00985, U2KX40)
  (R)-4'-phosphopantetheine + ATP + H(+) = 3'-dephospho-CoA + diphosphate [RHEA:19801]
Step 5 of 5: dephospho-CoA kinase (EC 2.7.1.24). Genes: coaE (RUMCAL_02568, U2LPP8)
  3'-dephospho-CoA + ATP = ADP + CoA + H(+) [RHEA:18245]

Pathway: coenzyme A biosynthesis (cofactor biosynthesis) in Ruminococcus callidus ATCC 27760.
